Sphingolipid metabolism - Hujiaoplasma nucleasis
KEGG pathway tbk00600
Organism: Hujiaoplasma nucleasis (Prokaryotes > Bacteria > Mycoplasmatota > Hujiaoplasma)
The steps and any description are KEGG's general ones. This genome's genes are matched to them by orthology.
Class: Metabolism > Lipid metabolism

## Reactions
  Glucosylceramide => N-Acylsphingosine. Glucosylceramide + H2O <=> D-Glucose + N-Acylsphingosine (R01498, EC 3.2.1.45). Catalysed by glucosylceramidase: HF295_01105.
  D-Glucosylsphingosine => Sphingosine. D-Glucosylsphingosine + H2O <=> D-Glucose + Sphingosine (R13178, EC 3.2.1.45). Catalysed by glucosylceramidase: HF295_01105.
